Organism: Celeribacter persicus. Proteins placed by automatic annotation (unreviewed entries).

Sub-pathway: iminoaspartate from L-aspartate (oxidase route)
Step 1 of 1: L-aspartate oxidase (EC 1.4.3.16). Genes: C8N42_11512 (A0A2T5H9P0)
  L-aspartate + O2 = iminosuccinate + H2O2 [RHEA:25876]

Sub-pathway: nicotinate D-ribonucleotide from nicotinate
Step 1 of 1: nicotinate phosphoribosyltransferase (EC 6.3.4.21). Genes: pncB (C8N42_103278, A0A2T5HTR8)
  5-phospho-alpha-D-ribose 1-diphosphate + nicotinate + ATP + H2O = nicotinate beta-D-ribonucleotide + ADP + phosphate + diphosphate [RHEA:36163]

Sub-pathway: quinolinate from iminoaspartate
Step 1 of 1: quinolinate synthase (EC 2.5.1.72). Genes: nadA (C8N42_11511, A0A2T5H9Q1)
  iminosuccinate + dihydroxyacetone phosphate = quinolinate + phosphate + 2 H2O + H(+) [RHEA:25888]

Sub-pathway: nicotinate D-ribonucleotide from quinolinate
Step 1 of 1: nicotinate-nucleotide diphosphorylase (carboxylating) (EC 2.4.2.19). Genes: C8N42_11513 (A0A2T5H9P8)
  nicotinate beta-D-ribonucleotide + CO2 + diphosphate = quinolinate + 5-phospho-alpha-D-ribose 1-diphosphate + 2 H(+) [RHEA:12733]

Sub-pathway: deamido-NAD(+) from nicotinate D-ribonucleotide
Step 1 of 1: nicotinate-nucleotide adenylyltransferase (EC 2.7.7.18). Genes: nadD (C8N42_10418, A0A2T5HS31)
  nicotinate beta-D-ribonucleotide + ATP + H(+) = deamido-NAD(+) + diphosphate [RHEA:22860]

Sub-pathway: NAD(+) from deamido-NAD(+) (L-Gln route)
Step 1 of 1: NAD(+) synthase (glutamine-hydrolyzing) (EC 6.3.5.1). Genes: nadE (C8N42_12126, A0A2T5H604)
  deamido-NAD(+) + L-glutamine + ATP + H2O = L-glutamate + AMP + diphosphate + NAD(+) + H(+) [RHEA:24384]

Pathway: NAD(+) biosynthesis (cofactor biosynthesis) in Celeribacter persicus.
